L-homocysteine biosynthesis in Camponotus floridanus

Class: Amino-acid biosynthesis. Proteins placed by automatic annotation (unreviewed entries).

Sub-pathway: L-homocysteine from S-adenosyl-L-homocysteine
Step 1 of 1: adenosylhomocysteinase (EC 3.13.2.1). Genes: EAG_03960 (E2A3R3), EAG_11450 (E2A9N0)
  S-adenosyl-L-homocysteine + H2O = L-homocysteine + adenosine [RHEA:21708]
